Pathway: Steroid biosynthesis - Gavialis gangeticus (Gharial)
KEGG pathway ggn00100
Organism: Gavialis gangeticus (Gharial) (Eukaryotes > Animals > Reptiles > Crocodylia)
Derived from the reference map by orthology, which does not show that the pathway is active here.
Class: Metabolism > Lipid metabolism

Cholesterol biosynthesis, FPP => cholesterol (module M00101, partly present):
1) trans,trans-Farnesyl diphosphate => Presqualene diphosphate. 2 trans,trans-Farnesyl diphosphate <=> Diphosphate + Presqualene diphosphate (R00702, EC 2.5.1.21). Catalysed by farnesyl-diphosphate farnesyltransferase: FDFT1 (109300253).
2) Presqualene diphosphate => Squalene. Presqualene diphosphate + NADPH + H+ <=> Diphosphate + Squalene + NADP+ (R02872, EC 2.5.1.21). Catalysed by farnesyl-diphosphate farnesyltransferase: FDFT1.
3) Squalene => (S)-2,3-Epoxysqualene. Squalene + Oxygen + [Reduced NADPH---hemoprotein reductase] <=> (S)-2,3-Epoxysqualene + [Oxidized NADPH---hemoprotein reductase] + H2O (R02874, EC 1.14.14.17). Catalysed by squalene monooxygenase: SQLE (109305187).
4) (S)-2,3-Epoxysqualene <=> Lanosterol (R03199, EC 5.4.99.7). Catalysed by lanosterol synthase: LSS (109301919).
5) Lanosterol => 4,4-Dimethyl-5alpha-cholesta-8,14,24-trien-3beta-ol. Lanosterol + 3 [Reduced NADPH---hemoprotein reductase] + 3 Oxygen <=> 4,4-Dimethyl-5alpha-cholesta-8,14,24-trien-3beta-ol + Formate + 3 [Oxidized NADPH---hemoprotein reductase] + 4 H2O (R05640, EC 1.14.14.154). Catalysed by sterol 14alpha-demethylase: 109291397.
6) 4,4-Dimethyl-5alpha-cholesta-8,14,24-trien-3beta-ol => 14-Demethyllanosterol. Reaction R05639. No gene is listed for this step.
7) 14-Demethyllanosterol => 4alpha-Methylzymosterol-4-carboxylate. 14-Demethyllanosterol + 6 Ferrocytochrome b5 + 3 Oxygen + 6 H+ <=> 4alpha-Methylzymosterol-4-carboxylate + 6 Ferricytochrome b5 + 4 H2O (R07509, EC 1.14.18.9). Catalysed by methylsterol monooxygenase: MSMO1 (109300877).
8) 4alpha-Methylzymosterol-4-carboxylate => 3-Keto-4-methylzymosterol. 4alpha-Methylzymosterol-4-carboxylate + NADP+ <=> 3-Keto-4-methylzymosterol + NADPH + H+ + CO2 (R07494, EC 1.1.1.170). Catalysed by sterol-4alpha-carboxylate 3-dehydrogenase (decarboxylating): NSDHL (109300684).
9) 3-Keto-4-methylzymosterol => 4alpha-Methylzymosterol. 3-Keto-4-methylzymosterol + NADPH + H+ <=> 4alpha-Methylzymosterol + NADP+ (R07495, EC 1.1.1.270). Catalysed by 17beta-estradiol 17-dehydrogenase / 3beta-hydroxysteroid 3-dehydrogenase: HSD17B7 (109287068).
10) 4alpha-Methylzymosterol => 4alpha-Carboxy-5alpha-cholesta-8,24-dien-3beta-ol. 4alpha-Methylzymosterol + 6 Ferrocytochrome b5 + 3 Oxygen + 6 H+ <=> 4alpha-Carboxy-5alpha-cholesta-8,24-dien-3beta-ol + 6 Ferricytochrome b5 + 4 H2O (R12403, EC 1.14.18.9). Catalysed by methylsterol monooxygenase: MSMO1.
11) 4alpha-Carboxy-5alpha-cholesta-8,24-dien-3beta-ol => Zymosterone. 4alpha-Carboxy-5alpha-cholesta-8,24-dien-3beta-ol + NADP+ <=> Zymosterone + NADPH + H+ + CO2 (R12404, EC 1.1.1.170). Catalysed by sterol-4alpha-carboxylate 3-dehydrogenase (decarboxylating): NSDHL.
12) Zymosterone => Zymosterol. Zymosterone + NADPH + H+ <=> Zymosterol + NADP+ (R12405, EC 1.1.1.270). Catalysed by 17beta-estradiol 17-dehydrogenase / 3beta-hydroxysteroid 3-dehydrogenase: HSD17B7.
13) Zymosterol <=> 5alpha-Cholest-8-en-3beta-ol. Zymosterol + NADPH + H+ <=> 5alpha-Cholest-8-en-3beta-ol + NADP+ (R07498, EC 1.3.1.72). Catalysed by Delta24-sterol reductase: DHCR24 (109286611).
14) 5alpha-Cholest-8-en-3beta-ol => Lathosterol. Reaction R03353. No gene is listed for this step.
15) Lathosterol => 7-Dehydrocholesterol. Lathosterol + 2 Ferrocytochrome b5 + Oxygen + 2 H+ <=> 7-Dehydrocholesterol + 2 Ferricytochrome b5 + 2 H2O (R07215, EC 1.14.19.20). Catalysed by Delta7-sterol 5-desaturase: SC5D (109292520).
16) 7-Dehydrocholesterol => Cholesterol. Cholesterol + NAD+ <=> 7-Dehydrocholesterol + NADH + H+ (R01451, EC 1.3.1.21). Catalysed by 7-dehydrocholesterol reductase: DHCR7 (109299003). Alternatively: Cholesterol + NADP+ <=> 7-Dehydrocholesterol + NADPH + H+ (R01456, EC 1.3.1.21). Catalysed by 7-dehydrocholesterol reductase: DHCR7.

Further reactions:
- Obtusifoliol => 4alpha-Methyl-5alpha-ergosta-8,14,24(28)-trien-3beta-ol. Obtusifoliol + 3 [Reduced NADPH---hemoprotein reductase] + 3 Oxygen <=> 4alpha-Methyl-5alpha-ergosta-8,14,24(28)-trien-3beta-ol + Formate + 3 [Oxidized NADPH---hemoprotein reductase] + 4 H2O (R05731, EC 1.14.14.154). Catalysed by sterol 14alpha-demethylase: 109291397.
- Delta7-Avenasterol => 5-Dehydroavenasterol. Delta7-Avenasterol + 2 Ferrocytochrome b5 + Oxygen + 2 H+ <=> 5-Dehydroavenasterol + 2 Ferricytochrome b5 + 2 H2O (R07486, EC 1.14.19.20). Catalysed by Delta7-sterol 5-desaturase: SC5D.
- 5-Dehydroavenasterol <=> Isofucosterol (R07487, EC 1.3.1.21). Catalysed by 7-dehydrocholesterol reductase: DHCR7.
- Isofucosterol => beta-Sitosterol. Isofucosterol + NADPH + H+ <=> beta-Sitosterol + NADP+ (R07488, EC 1.3.1.-). Catalysed by Delta24-sterol reductase: DHCR24.
- Episterol => 5-Dehydroepisterol. Episterol + 2 Ferrocytochrome b5 + Oxygen + 2 H+ <=> 5-Dehydroepisterol + 2 Ferricytochrome b5 + 2 H2O (R07491, EC 1.14.19.20). Catalysed by Delta7-sterol 5-desaturase: SC5D.
- 5-Dehydroepisterol <=> 24-Methylenecholesterol (R07492, EC 1.3.1.21). Catalysed by 7-dehydrocholesterol reductase: DHCR7.
- 24-Methylenecholesterol => Campesterol. 24-Methylenecholesterol + NADPH + H+ <=> Campesterol + NADP+ (R07493, EC 1.3.1.-). Catalysed by Delta24-sterol reductase: DHCR24.
- Vitamin D3 => Calcidiol. Calcidiol + [Oxidized NADPH---hemoprotein reductase] + H2O <=> Vitamin D3 + [Reduced NADPH---hemoprotein reductase] + Oxygen (R03611, EC 1.14.14.24). Catalysed by vitamin D 25-hydroxylase: 109299111, 25-hydroxylase.
- Episterol => 5,7,24(28)-Ergostatrienol. Episterol + 2 Ferrocytochrome b5 + Oxygen + 2 H+ <=> 5,7,24(28)-Ergostatrienol + 2 Ferricytochrome b5 + 2 H2O (R07505). Catalysed by Delta7-sterol 5-desaturase: SC5D.
- 24-Methylenecholesterol => 24-epi-Campesterol. 24-Methylenecholesterol + NADPH + H+ <=> 24-epi-Campesterol + NADP+ (R11096, EC 1.3.1.-). Catalysed by Delta24-sterol reductase: DHCR24.
- Lanosterol <=> 24,25-Dihydrolanosterol. Lanosterol + NADPH + H+ <=> 24,25-Dihydrolanosterol + NADP+ (R03689, EC 1.3.1.72). Catalysed by Delta24-sterol reductase: DHCR24.
- Lanosterol => 4,4-Dimethyl-5alpha-cholesta-8,14,24-trien-3beta-ol. Lanosterol + 6 Reduced ferredoxin + 6 H+ + 3 Oxygen <=> 4,4-Dimethyl-5alpha-cholesta-8,14,24-trien-3beta-ol + Formate + 6 Oxidized ferredoxin + 4 H2O (R12323, EC 1.14.15.36). Catalysed by sterol 14alpha-demethylase: 109291397.
- 14-Demethyllanosterol <=> 4,4-Dimethyl-5alpha-cholesta-8-en-3beta-ol. 14-Demethyllanosterol + NADPH + H+ <=> 4,4-Dimethyl-5alpha-cholesta-8-en-3beta-ol + NADP+ (R07499, EC 1.3.1.72). Catalysed by Delta24-sterol reductase: DHCR24.
- 7-Dehydrodesmosterol <=> 7-Dehydrocholesterol. 7-Dehydrodesmosterol + NADPH + H+ <=> 7-Dehydrocholesterol + NADP+ (R07507, EC 1.3.1.72). Catalysed by Delta24-sterol reductase: DHCR24.
- Lathosterol <=> 5alpha-Cholesta-7,24-dien-3beta-ol. Lathosterol + NADP+ <=> 5alpha-Cholesta-7,24-dien-3beta-ol + NADPH + H+ (R05703, EC 1.3.1.72). Catalysed by Delta24-sterol reductase: DHCR24.
- Cholesterol <=> Desmosterol. Cholesterol + NADP+ <=> Desmosterol + H+ + NADPH (R01457, EC 1.3.1.72). Catalysed by Delta24-sterol reductase: DHCR24.
- Cholesterol <=> Cholesterol ester. Acyl-CoA + Cholesterol <=> CoA + Cholesterol ester (R01461, EC 2.3.1.26). Catalysed by sterol O-acyltransferase: SOAT1 (109286970).
- Cholesterol ester => Cholesterol. Cholesterol ester + H2O <=> Cholesterol + Fatty acid (R01462, EC 3.1.1.13). Catalysed by lysosomal acid lipase/cholesteryl ester hydrolase: LIPA (109287473); bile salt-stimulated lipase: CEL (109292746).
- Calcidiol => Secalciferol. Calcidiol + 2 Reduced adrenal ferredoxin + 2 H+ + Oxygen <=> Secalciferol + 2 Oxidized adrenal ferredoxin + H2O (R09516, EC 1.14.15.16). Catalysed by vitamin D3 24-hydroxylase: 109292377.
- Calcitriol => Calcitetrol. Calcitriol + 2 Reduced adrenal ferredoxin + 2 H+ + Oxygen <=> Calcitetrol + 2 Oxidized adrenal ferredoxin + H2O (R09515, EC 1.14.15.16). Catalysed by vitamin D3 24-hydroxylase: 109292377.
